# Sphingolipid metabolism - Brachybacterium ginsengisoli
KEGG pathway bgg00600
Organism: Brachybacterium ginsengisoli (Prokaryotes > Bacteria > Actinomycetota > Brachybacterium)
The steps and any description are KEGG's general ones. This genome's genes are matched to them by orthology.
Class: Metabolism > Lipid metabolism

[Reactions]
  Digalactosylceramide => Galactosylceramide. Digalactosylceramide + H2O <=> Galactosylceramide + D-Galactose (R04019, EC 3.2.1.22). Catalysed by alpha-galactosidase: CFK41_14765; alpha-galactosidase: CFK41_13195, CFK41_01555.
  Sulfatide => Galactosylceramide. Sulfatide + H2O <=> Galactosylceramide + Sulfate (R04856, EC 3.1.6.1). Catalysed by arylsulfatase: CFK41_13840.
  Glucosylceramide => N-Acylsphingosine. Glucosylceramide + H2O <=> D-Glucose + N-Acylsphingosine (R01498, EC 3.2.1.45). Catalysed by glucosylceramidase: CFK41_16340.
  Lactosylceramide => Glucosylceramide. Lactosylceramide + H2O <=> Glucosylceramide + D-Galactose (R03355, EC 3.2.1.23). Catalysed by beta-galactosidase: CFK41_16505, CFK41_03230.
  Gangliotriaosylceramide-II3 sulfate => Lactosylceramide sulfate. Gangliotriaosylceramide-II3 sulfate + H2O <=> Lactosylceramide sulfate + N-Acetyl-D-galactosamine (R12963, EC 3.2.1.52). Catalysed by hexosaminidase: CFK41_05745, CFK41_03360.
  GM4 => Galactosylceramide. Galactosylceramide + N-Acetylneuraminate <=> GM4 + H2O (R04018, EC 3.2.1.18). Catalysed by sialidase-1: CFK41_12805, CFK41_12810.
  Globoside => alpha-D-Galactosyl-(1->4)-beta-D-galactosyl-(1->4)-beta-D-glucosyl-(1<->1)-ceramide. alpha-D-Galactosyl-(1->4)-beta-D-galactosyl-(1->4)-beta-D-glucosyl-(1<->1)-ceramide + N-Acetyl-D-galactosamine <=> Globoside + H2O (R04184, EC 3.2.1.52). Catalysed by hexosaminidase: CFK41_05745, CFK41_03360.
  alpha-D-Galactosyl-(1->4)-beta-D-galactosyl-(1->4)-beta-D-glucosyl-(1<->1)-ceramide => Lactosylceramide. alpha-D-Galactosyl-(1->4)-beta-D-galactosyl-(1->4)-beta-D-glucosyl-(1<->1)-ceramide + H2O <=> D-Galactose + Lactosylceramide (R03618, EC 3.2.1.22). Catalysed by alpha-galactosidase: CFK41_14765; alpha-galactosidase: CFK41_13195, CFK41_01555.
  N-Acetyl-D-galactosaminyl-(N-acetylneuraminyl)-D-galactosyl-D-glucosylceramide => GM3. N-Acetyl-D-galactosaminyl-(N-acetylneuraminyl)-D-galactosyl-D-glucosylceramide + H2O <=> GM3 + N-Acetyl-D-galactosamine (R04586, EC 3.2.1.52). Catalysed by hexosaminidase: CFK41_05745, CFK41_03360.
  GM3 => Lactosylceramide. Lactosylceramide + N-Acetylneuraminate <=> GM3 + H2O (R03491, EC 3.2.1.18). Catalysed by sialidase-1: CFK41_12805, CFK41_12810.
  GA2 => Lactosylceramide. GA2 + H2O <=> Lactosylceramide + N-Acetyl-D-galactosamine (R03492, EC 3.2.1.52). Catalysed by hexosaminidase: CFK41_05745, CFK41_03360.
  D-Glucosylsphingosine => Sphingosine. D-Glucosylsphingosine + H2O <=> D-Glucose + Sphingosine (R13178, EC 3.2.1.45). Catalysed by glucosylceramidase: CFK41_16340.
